Glutathione metabolism in Kribbella pratensis

Class: Sulfur metabolism. Proteins placed by automatic annotation (unreviewed entries).

Member: gamma-glutamyltransferase (EC 2.3.2.2); glutathione gamma-glutamate hydrolase (EC 3.4.19.13). Genes: EV653_8242 (A0A4R8BMD7)
  an N-terminal (5-L-glutamyl)-[peptide] + an alpha-amino acid = 5-L-glutamyl amino acid + an N-terminal L-alpha-aminoacyl-[peptide] [RHEA:23904]
  an S-substituted glutathione + H2O = an S-substituted L-cysteinylglycine + L-glutamate [RHEA:59468]
  glutathione + H2O = L-cysteinylglycine + L-glutamate [RHEA:28807]
